Pathway: Ubiquinone and other terpenoid-quinone biosynthesis - Enterococcus innesii
KEGG pathway eie00130
Organism: Enterococcus innesii (Prokaryotes > Bacteria > Bacilli > Enterococcus)
Derived from the reference map by orthology, which does not show that the pathway is active here.
Class: Metabolism > Metabolism of cofactors and vitamins

[Menaquinone biosynthesis, chorismate (+ polyprenyl-PP) => menaquinol (module M00116, complete in this genome)]
1. Chorismate <=> Isochorismate (R01717, EC 5.4.4.2). Catalysed by menaquinone-specific isochorismate synthase: ENLAB_09590.
2. Isochorismate => 2-Succinyl-5-enolpyruvyl-6-hydroxy-3-cyclohexene-1-carboxylate. Isochorismate + 2-Oxoglutarate <=> 2-Succinyl-5-enolpyruvyl-6-hydroxy-3-cyclohexene-1-carboxylate + CO2 (R08165, EC 2.2.1.9). Catalysed by 2-succinyl-5-enolpyruvyl-6-hydroxy-3-cyclohexene-1-carboxylate synthase: menD (ENLAB_09580).
3. 2-Succinyl-5-enolpyruvyl-6-hydroxy-3-cyclohexene-1-carboxylate => (1R,6R)-6-Hydroxy-2-succinylcyclohexa-2,4-diene-1-carboxylate. 2-Succinyl-5-enolpyruvyl-6-hydroxy-3-cyclohexene-1-carboxylate <=> (1R,6R)-6-Hydroxy-2-succinylcyclohexa-2,4-diene-1-carboxylate + Pyruvate (R08166, EC 4.2.99.20). Catalysed by 2-succinyl-6-hydroxy-2,4-cyclohexadiene-1-carboxylate synthase: pip (ENLAB_09570).
4. (1R,6R)-6-Hydroxy-2-succinylcyclohexa-2,4-diene-1-carboxylate => 2-Succinylbenzoate. 2-Succinylbenzoate + H2O <=> (1R,6R)-6-Hydroxy-2-succinylcyclohexa-2,4-diene-1-carboxylate (R04031, EC 4.2.1.113). Catalysed by o-succinylbenzoate synthase: rspA_1 (ENLAB_09560).
5. 2-Succinylbenzoate => 2-Succinylbenzoyl-CoA. ATP + 2-Succinylbenzoate + CoA <=> AMP + Diphosphate + 2-Succinylbenzoyl-CoA (R04030, EC 6.2.1.26). Catalysed by o-succinylbenzoate---CoA ligase: ENLAB_09600.
6. 2-Succinylbenzoyl-CoA <=> 1,4-Dihydroxy-2-naphthoyl-CoA. 2-Succinylbenzoyl-CoA <=> 1,4-Dihydroxy-2-naphthoyl-CoA + H2O (R07263, EC 4.1.3.36). Catalysed by naphthoate synthase: ENLAB_09610.
7. 1,4-Dihydroxy-2-naphthoyl-CoA => 1,4-Dihydroxy-2-naphthoate. 1,4-Dihydroxy-2-naphthoyl-CoA + H2O <=> 1,4-Dihydroxy-2-naphthoate + CoA (R07262, EC 3.1.2.28). Catalysed by 1,4-dihydroxy-2-naphthoyl-CoA hydrolase: ENLAB_09620.
8. 1,4-Dihydroxy-2-naphthoate + all-trans-Polyprenyl diphosphate => Demethylmenaquinol. all-trans-Polyprenyl diphosphate + 1,4-Dihydroxy-2-naphthoate <=> Demethylmenaquinol + Diphosphate + CO2 (R10757, EC 2.5.1.74). Catalysed by 1,4-dihydroxy-2-naphthoate polyprenyltransferase: menA_2 (ENLAB_19120).
9. Demethylmenaquinol => Menaquinol. Demethylmenaquinol + S-Adenosyl-L-methionine <=> Menaquinol + S-Adenosyl-L-homocysteine (R09736, EC 2.1.1.163). Catalysed by demethylmenaquinone methyltransferase / 2-methoxy-6-polyprenyl-1,4-benzoquinol methylase: ubiE_1 (ENLAB_05530).

[Further reactions]
2-Methoxy-6-all-trans-polyprenyl-1,4-benzoquinol => 5-Methoxy-2-methyl-3-(all-trans-polyprenyl)benzene-1,4-diol. S-Adenosyl-L-methionine + 2-Methoxy-6-all-trans-polyprenyl-1,4-benzoquinol <=> S-Adenosyl-L-homocysteine + 5-Methoxy-2-methyl-3-(all-trans-polyprenyl)benzene-1,4-diol (R09737, EC 2.1.1.201). Catalysed by demethylmenaquinone methyltransferase / 2-methoxy-6-polyprenyl-1,4-benzoquinol methylase: ubiE_1.
Phylloquinone => Phylloquinol. Phylloquinone + NADH + H+ <=> Phylloquinol + NAD+ (R03816, EC 1.6.5.2). Catalysed by NAD(P)H dehydrogenase (quinone): mdaB_2 (ENLAB_25530).
Menaquinone => Menaquinol. Menaquinone + H+ + NADH <=> Menaquinol + NAD+ (R02964, EC 1.6.5.2). Catalysed by NAD(P)H dehydrogenase (quinone): mdaB_2.
2-Polyprenyl-6-methoxy-1,4-benzoquinone + S-Adenosyl-L-methionine <=> 2-Polyprenyl-3-methyl-6-methoxy-1,4-benzoquinone + S-Adenosyl-L-homocysteine (R08774). Catalysed by demethylmenaquinone methyltransferase / 2-methoxy-6-polyprenyl-1,4-benzoquinol methylase: ubiE_1.

[Modules complete in this genome]
Menaquinone biosynthesis, chorismate (+ polyprenyl-PP) => menaquinol (M00116)
